DNA replication in Campylobacter curvus 525.92

Class: Genetic information processing. Proteins placed by automatic annotation (unreviewed entries).

Member: ribonucleoside-diphosphate reductase (EC 1.17.4.1). Genes: nrdA (CCV52592_1122, A7GVW0), nrdB (CCV52592_2093, A7H159)
  a 2'-deoxyribonucleoside 5'-diphosphate + [thioredoxin]-disulfide + H2O = a ribonucleoside 5'-diphosphate + [thioredoxin]-dithiol [RHEA:23252]
